Protein biosynthesis > translation initiation > Pre-Initiation Complex (PIC) module > eIF2 Met-tRNA binding factor activity > eIF2-GDP recycling complex (eIF2B)
Avicennia marina, MapMan bin assignment (PLAZA 5.0)

Identifier: 17.4.1.2.3
Parent bin: Protein biosynthesis > translation initiation > Pre-Initiation Complex (PIC) module > eIF2 Met-tRNA binding factor activity
Child terms with annotated genes: Protein biosynthesis > translation initiation > Pre-Initiation Complex (PIC) module > eIF2 Met-tRNA binding factor activity > eIF2-GDP recycling complex (eIF2B) > component eIF2B-alpha (1); Protein biosynthesis > translation initiation > Pre-Initiation Complex (PIC) module > eIF2 Met-tRNA binding factor activity > eIF2-GDP recycling complex (eIF2B) > component eIF2B-beta (2); Protein biosynthesis > translation initiation > Pre-Initiation Complex (PIC) module > eIF2 Met-tRNA binding factor activity > eIF2-GDP recycling complex (eIF2B) > component eIF2B-gamma (1); Protein biosynthesis > translation initiation > Pre-Initiation Complex (PIC) module > eIF2 Met-tRNA binding factor activity > eIF2-GDP recycling complex (eIF2B) > component eIF2B-delta (2); Protein biosynthesis > translation initiation > Pre-Initiation Complex (PIC) module > eIF2 Met-tRNA binding factor activity > eIF2-GDP recycling complex (eIF2B) > component eIF2B-epsilon (1)

Protein biosynthesis > translation initiation > Pre-Initiation Complex (PIC) module > eIF2 Met-tRNA binding factor activity > eIF2-GDP recycling complex (eIF2B) > component eIF2B-alpha (1):
- MSTRG.22520

Protein biosynthesis > translation initiation > Pre-Initiation Complex (PIC) module > eIF2 Met-tRNA binding factor activity > eIF2-GDP recycling complex (eIF2B) > component eIF2B-beta (2):
MSTRG.16994 MSTRG.20523

Protein biosynthesis > translation initiation > Pre-Initiation Complex (PIC) module > eIF2 Met-tRNA binding factor activity > eIF2-GDP recycling complex (eIF2B) > component eIF2B-gamma (1):
MSTRG.21320

Protein biosynthesis > translation initiation > Pre-Initiation Complex (PIC) module > eIF2 Met-tRNA binding factor activity > eIF2-GDP recycling complex (eIF2B) > component eIF2B-delta (2):
- MSTRG.15418
- MSTRG.23823

Protein biosynthesis > translation initiation > Pre-Initiation Complex (PIC) module > eIF2 Met-tRNA binding factor activity > eIF2-GDP recycling complex (eIF2B) > component eIF2B-epsilon (1):
MSTRG.2685
